Organism: Mycena indigotica. Proteins placed by automatic annotation (unreviewed entries).

Member: pyridoxal 5'-phosphate synthase (glutamine hydrolyzing) (EC 4.3.3.6). Genes: MIND_01070800 (A0A8H6SCG1)
  aldehydo-D-ribose 5-phosphate + D-glyceraldehyde 3-phosphate + L-glutamine = pyridoxal 5'-phosphate + L-glutamate + phosphate + 3 H2O + H(+) [RHEA:31507]

Pathway: pyridoxal 5'-phosphate biosynthesis (cofactor biosynthesis) in Mycena indigotica.
